Glaesserella parasuis SCW0912

Carbohydrate-active enzymes of this genome, by CAZy family (locus or protein name [GenBank protein]).
Taxonomy ID: 738
Lineage: cellular organisms; Bacteria; Pseudomonadati; Pseudomonadota; Gammaproteobacteria; Pasteurellales; Pasteurellaceae; Glaesserella
Glycoside Hydrolases (GH) in 20 proteins; GlycosylTransferases (GT) in 27 proteins; Carbohydrate Esterases (CE) in 2 proteins; Carbohydrate-Binding Modules (CBM) in 5 proteins

GH3
  GJV39_03645 (NagZ) [QGN51636.1]
GH23
  GJV39_01490 (MltC) [QGN51268.1]
  GJV39_02920 (MltF) [QGN51513.1]
  GJV39_06470 [QGN52137.1]
GH24
  GJV39_05150 [QGN51902.1]
  GJV39_06110 [QGN52072.1]
  GJV39_05285 [QGN51924.1]
  GJV39_03020 [QGN51528.1]
  GJV39_04820 [QGN51842.1]
GH29
  GJV39_00190 [QGN51063.1]
GH32
  GJV39_02725 [QGN51477.1]
GH33
  GJV39_11690 [QGN53053.1]
GH35
  GJV39_07290 [QGN52288.1]
GH77
  GJV39_07075 (MalQ) [QGN52249.1]
GH102
  GJV39_05395 (MltA) [QGN51943.1]
GH103
  GJV39_04660 [QGN53128.1]
GH108
  GJV39_10465 [QGN52842.1]
GHnc
  GJV39_00970 (MltG) [QGN51200.1]
GT2
  GJV39_03505 [QGN51614.1]
  GJV39_03680 [QGN51643.1]
  GJV39_08720 [QGN52547.1]
  GJV39_08715 [QGN52546.1]
  GJV39_08030 [QGN52422.1]
GT5
  GJV39_06820 (GlgA) [QGN52204.1]
GT8
  GJV39_03675 [QGN51642.1]
GT9
  GJV39_01660 [QGN51299.1]
  GJV39_03465 [QGN51606.1]
  GJV39_02300 (WaaF) [QGN51404.1]
GT19
  GJV39_03410 (LpxB) [QGN51595.1]
GT25
  GJV39_03665 [QGN51640.1]
  GJV39_03670 [QGN51641.1]
GT26
  GJV39_02495 (RffM) [QGN51437.1]
GT28
  GJV39_07650 (MurG) [QGN52357.1]
GT30
  GJV39_01295 [QGN51248.1]
GT32
  GJV39_02660 [QGN51467.1]
GT35
  GJV39_07760 (GlgP) [QGN52376.1]
  GJV39_04625 (GlgP) [QGN51811.1]
GT51
  GJV39_07030 (MtgA) [QGN52241.1]
  GJV39_02510 (MrcB) [QGN51440.1]
  GJV39_08355 [QGN52484.1]
GT52
  GJV39_08045 [QGN52425.1]
GT56
  GJV39_02505 [QGN51439.1]
GT119
  GJV39_02165 (RodA) [QGN51383.1]
  GJV39_07655 (FtsW) [QGN52358.1]
GT120
  GJV39_02500 (WzyE) [QGN51438.1]
CE9
  GJV39_09460 (NagA) [QGN52672.1]
CE11
  GJV39_07620 (LpxC) [QGN52351.1]
CBM48+GH13
  GJV39_06830 (GlgX) [QGN52206.1]
  GJV39_06835 (GlgB) [QGN52207.1]
CBM50
  GJV39_08745 [QGN52550.1]
  GJV39_00925 [QGN51194.1]
  GJV39_00930 [QGN51195.1]